Organism: Magnolia biondii
Source: MapMan bin assignment (PLAZA 5.0)

Genes assigned to this bin (1):
- MBI11_g05459_MAGBIO

MapMan bin: Amino acid metabolism > degradation > branched-chain amino acid > branched-chain alpha-keto acid dehydrogenase complex > E1 2-oxoisovalerate dehydrogenase subcomplex > subunit beta
Identifier: 4.2.7.2.1.2
Parent bin: Amino acid metabolism > degradation > branched-chain amino acid > branched-chain alpha-keto acid dehydrogenase complex > E1 2-oxoisovalerate dehydrogenase subcomplex
